# LOC103342201 targets

Organism: Prunus mume
Source: PlantRegMap
Method: promoter motif matches that lie in conserved elements or pass the FunTFBS conservation filter

Targets with a functional binding site (FunTFBS) (15):
LOC103340031 LOC103329878 LOC103328237 LOC103333262 LOC103342491 LOC103320382 LOC103328068 LOC103343012 LOC103336113 LOC103336087 LOC103330189 LOC103336115 LOC103328257 LOC103343011 LOC103336109

Targets with a motif in a conserved element (91):
LOC103331484, LOC103335719, LOC103339082, LOC103333471, LOC103328539, TRNAI-AAU, LOC107881214, LOC103327010, LOC103336832, LOC103329890, LOC103340883, LOC103333528, LOC103340557, LOC103326232, LOC103337835, LOC107880512, LOC103340555, LOC103340891, LOC103321729, LOC103330331, LOC103341292, LOC103340804, LOC103342125, LOC103322076, LOC103338128,
LOC103322930, LOC103334065, LOC103339546, LOC103331675, LOC103331811, LOC103326668, LOC103323384, LOC103331775, LOC103330711, LOC103325184, TRNAK-UUU, LOC103336226, LOC103333235, LOC103319284, LOC103325646, LOC103332654, LOC103326988, LOC107880429, LOC103327141, LOC103341994, LOC103340134, LOC103341708, LOC103333610, LOC103336362, LOC103327269,
LOC103330453, LOC103343385, LOC103338230, LOC103320517, LOC103343777, trnL-UAA, LOC103332665, LOC103323113, LOC103326879, LOC103329571, LOC103324271, LOC103324797, LOC103335458, LOC103334554, LOC103328948, LOC103321255, trnT-UGU, LOC103326234, LOC103324895, LOC103329257, LOC103333252, LOC103333018, LOC103325360, LOC103340347, LOC107881024,
LOC103333864, LOC103343383, LOC103330464, LOC103338456, LOC103318565, LOC103328334, LOC103332253, LOC103325571, LOC103319682, LOC103343057, LOC103323096, LOC103321239, LOC103318731, LOC107880071, LOC103333966, psaI

Product: Duplicated homeodomain-like superfamily protein
